EMBL GEMs Clostridium argentinense 89G: Amino acids and related molecules
Organism: Clostridium argentinense 89G
8 reactions and 7 genes.
The model file names no subsystems; reactions are grouped by the subsystem or pathway that their identifiers have in BiGG, VMH, KEGG or MetaCyc, so a group may be only a fragment of its pathway.

1. Tetrahydrodipicolinate acetyltransferase (APATi), EC 2.3.1.-, 2.3.1.89
   Acetyl-CoA + H2O + 2,3,4,5-Tetrahydrodipicolinate => CoA + N Acetyl L 2 amino 6 oxopimelate  (cytosol)
   Genes: WP_039631192.1

2. Acetyl L L diaminopimelate aminotransferase (APTA1i)
   L-Glutamate + N Acetyl L 2 amino 6 oxopimelate => 2-Oxoglutarate + N6 Acetyl LL 2 6 diaminopimelate  (cytosol)
   Genes: WP_039637225.1

3. N6 acetyl LL 2 6 diaminoheptanedioate amidohydrolase (ADPDA)
   H2O + N6 Acetyl LL 2 6 diaminopimelate <=> LL-2,6-Diaminoheptanedioate + Acetate  (cytosol)
   Genes: WP_039631046.1

4. D alanyl aminopeptidase (DAAOP), EC 3.4.13.22
   D-Alanyl-D-alanine + H2O => 2 D-Alanine  (extracellular space)
   Genes: WP_039633350.1

5. Imidazolonepropionase (IZPN_1), EC 3.5.2, 3.5.2.7
   H2O + 4-Imidazolone-5-propanoate => N-Formimidoyl-L-glutamate  (cytosol)
   Genes: WP_039629949.1

6. Ornithine carbamoyltransferase (OCBT_1), EC 2.1.3.3
   Carbamoyl phosphate + L Ornithine <=> L-Citrulline + H+ + Phosphate  (cytosol)
   Genes: WP_039636732.1

7. L methionine R oxide reductase  trdrd (METSR_R1)
   Reduced thioredoxin + L methionine R oxide => H2O + L-Methionine + Oxidized thioredoxin  (cytosol)
   Genes: WP_039630518.1

8. L methionine R oxide  H2O2 (METSR_R2)
   Hydrogen peroxide + L-Methionine => H2O + L methionine R oxide  (cytosol)
   Genes: WP_039630518.1

Genes: WP_039631046.1, WP_039631192.1, WP_039637225.1, WP_039633350.1, WP_039629949.1, WP_039630518.1, WP_039636732.1